Organism: Homo sapiens
Evidence: text mining, prediction, high-throughput screens or automatic expansion of pathway diagrams; not curated as such by hand

Text-mined or predicted regulation:
E2F4 (Transcription factor E2F4) regulates transcription of [this gene product] [HTRIdb, PAZAR, DoRothEA confidence D; PMID 17531812]
FOS (Protein c-Fos) regulates transcription of [this gene product] [ENCODE-proximal, PAZAR, DoRothEA confidence D; PMID 20139302]
Transcription factors without a cited paper, each regulates transcription of [this gene product]: BHLHE22, CEBPZ, ESRRA, HHEX, HNF4G, HOXA9, MYBL2, NR2F6, NR4A1, PGR, POU2F1, RFX5, SOX10, SOX13, TFAP4 [ReMap, DoRothEA confidence D]; CEBPA, HNF4A [PAZAR, ReMap, DoRothEA confidence B]; CTCF, E2F1, EGR1, ESR1, ETS1, FOXA1, GATA2, GATA3, MITF, STAT1, TFAP2C, ZNF263 [PAZAR, DoRothEA confidence D]; IRF3 [ENCODE-proximal, ReMap, DoRothEA confidence D]; NFYA [ENCODE-proximal, JASPAR, ReMap, DoRothEA confidence C]; NFYB, SP1 [ENCODE-proximal]

Target: MTMR12
Identifier: Q9C0I1
Protein name: Myotubularin-related protein 12